Organism: Heterobasidion irregulare TC 32-1. Proteins placed by automatic annotation (unreviewed entries).

Sub-pathway: glutathione from L-cysteine and L-glutamate
Step 1 of 2: glutamate--cysteine ligase (EC 6.3.2.2). Genes: GS2 (HETIRDRAFT_61613, W4K565)
  L-cysteine + L-glutamate + ATP = gamma-L-glutamyl-L-cysteine + ADP + phosphate + H(+) [RHEA:13285]
Step 2 of 2: glutathione synthase (EC 6.3.2.3). Genes: GS1 (HETIRDRAFT_61272, W4K8U7)
  gamma-L-glutamyl-L-cysteine + glycine + ATP = glutathione + ADP + phosphate + H(+) [RHEA:13557]

Pathway: glutathione biosynthesis (sulfur metabolism) in Heterobasidion irregulare TC 32-1.
